Phosphatidylserine biosynthesis in Oesophagostomum dentatum

Class: Phospholipid metabolism. Proteins placed by automatic annotation (unreviewed entries).

Member: L-serine-phosphatidylethanolamine phosphatidyltransferase (EC 2.7.8.29). Genes: OESDEN_08415 (A0A0B1T6G4)
  a 1,2-diacyl-sn-glycero-3-phosphoethanolamine + L-serine = a 1,2-diacyl-sn-glycero-3-phospho-L-serine + ethanolamine [RHEA:27606]
